Organism: Hordeum vulgare
Source: MapMan bin assignment (PLAZA 5.0)

Genes assigned to this bin (29):
Horvu_MOREX_5H01G365100 Horvu_MOREX_5H01G365200 Horvu_MOREX_6H01G057100 Horvu_MOREX_5H01G366100 Horvu_MOREX_6H01G526700 Horvu_MOREX_5H01G366400 Horvu_MOREX_5H01G366300 Horvu_MOREX_7H01G174800 Horvu_MOREX_7H01G173000 Horvu_MOREX_7H01G173500 Horvu_MOREX_2H01G304500 Horvu_MOREX_1H01G555900 Horvu_MOREX_5H01G418900 Horvu_MOREX_6H01G056700 Horvu_MOREX_5H01G365700 Horvu_MOREX_5H01G368200 Horvu_MOREX_7H01G173100 Horvu_MOREX_5H01G419500 Horvu_MOREX_6H01G526300 Horvu_MOREX_2H01G386700 Horvu_MOREX_2H01G645300 Horvu_MOREX_7H01G622200 Horvu_MOREX_5H01G365800 Horvu_MOREX_6H01G057000 Horvu_MOREX_5H01G056300
Horvu_MOREX_5H01G365000 Horvu_MOREX_7H01G173600 Horvu_MOREX_7H01G173300 Horvu_MOREX_7H01G174900

MapMan bin: Solute transport > channels > ligand-gated cation channel (GLR)
Identifier: 24.3.9
Parent bin: Solute transport > channels
